Organism: Aquibium microcysteis NIBR3, genome GCF_014495845.1 (Alphaproteobacteria); 10 of 11 orthologous groups of one pathway present.

- IlvA, Threonine deaminase (COG1171; EC 4.3.1.19): IAI54_RS07435 (WP_187971737.1, 424 aa), IAI54_RS15190 (WP_187973169.1, 316 aa), IAI54_RS20700 (WP_187968988.1, 335 aa), IAI54_RS27060 (WP_187970122.1, 329 aa)
  L-threonine = 2-oxobutanoate + NH4(+)
- IlvB, Acetolactate synthase large subunit (COG0028; EC 2.2.1.6): IAI54_RS03605 (WP_235679236.1, 595 aa), IAI54_RS04260 (WP_235679244.1, 549 aa), IAI54_RS04270 (WP_187971174.1, 565 aa), IAI54_RS04605 (WP_235679249.1, 555 aa), IAI54_RS04900 (WP_187971285.1, 532 aa), IAI54_RS09490 (WP_187972111.1, 549 aa), IAI54_RS21295 (WP_187969093.1, 202 aa), IAI54_RS26530 (WP_187970028.1, 567 aa)
  2 pyruvate + H(+) = (2S)-2-acetolactate + CO2
- IlvH, Acetolactate synthase small subunit (COG0440; EC 2.2.1.6): IAI54_RS03620 (WP_187971061.1, 190 aa)
  2 pyruvate + H(+) = (2S)-2-acetolactate + CO2
- IlvC, Ketol-acid reductoisomerase (COG0059; EC 1.1.1.86): IAI54_RS05485 (WP_187971393.1, 339 aa)
  (1) (2R)-2,3-dihydroxy-3-methylbutanoate + NADP(+) = (2S)-2-acetolactate + NADPH + H(+). (2) (2R,3R)-2,3-dihydroxy-3-methylpentanoate + NADP(+) = (S)-2-ethyl-2-hydroxy-3-oxobutanoate + NADPH + H(+)
- IlvD, Dihydroxyacid dehydratase (COG0129; EC 4.2.1.9): IAI54_RS04440 (WP_187971205.1, 577 aa), IAI54_RS11290 (WP_187972431.1, 605 aa), IAI54_RS15270 (WP_187968019.1, 606 aa), IAI54_RS16215 (WP_187968186.1, 611 aa), IAI54_RS26545 (WP_187970031.1, 580 aa)
  (2R)-2,3-dihydroxy-3-methylbutanoate = 3-methyl-2-oxobutanoate + H2O
- LeuA, Isopropylmalate synthase (COG0119; EC 2.3.3.13): IAI54_RS10475 (WP_187973107.1, 559 aa), IAI54_RS28270 (WP_187970344.1, 539 aa)
  3-methyl-2-oxobutanoate + acetyl-CoA + H2O = (2S)-2-isopropylmalate + CoA + H(+)
- LeuC, 3-isopropylmalate dehydratase large subunit (COG0065; EC 4.2.1.33): IAI54_RS01930 (WP_187970754.1, 468 aa), IAI54_RS19355 (WP_187968743.1, 469 aa)
  (2R,3S)-3-isopropylmalate = (2S)-2-isopropylmalate
- LeuD, 3-isopropylmalate dehydratase small subunit (COG0066; EC 4.2.1.33): IAI54_RS01925 (WP_187970753.1, 219 aa), IAI54_RS17565 (WP_187968423.1, 201 aa)
  (2R,3S)-3-isopropylmalate = (2S)-2-isopropylmalate
- IlvE, Branched-chain amino acid aminotransferase (COG0115; EC 2.6.1.42): IAI54_RS06265 (WP_187971534.1, 286 aa), IAI54_RS10160 (WP_187972226.1, 297 aa), IAI54_RS27220 (WP_187970153.1, 291 aa)
  L-leucine + 2-oxoglutarate = 4-methyl-2-oxopentanoate + L-glutamate
- AspB, Alanine aminotransferase (COG0436; EC 2.6.1.2): IAI54_RS03035 (WP_187970953.1, 386 aa), IAI54_RS03170 (WP_187970978.1, 406 aa), IAI54_RS04970 (WP_187971298.1, 396 aa), IAI54_RS08740 (WP_187971976.1, 400 aa), IAI54_RS11435 (WP_187972456.1, 388 aa), IAI54_RS16125 (WP_187968171.1, 395 aa)
  L-alanine + 2-oxoglutarate = pyruvate + L-glutamate
Not found in this genome: TyrB (COG1448)

Pathway or system: Isoleucine, leucine, valine biosynthesis.
